L-alanine degradation via transaminase pathway in Coprinopsis cinerea okayama7#130

Class: Amino-acid degradation. Proteins placed by automatic annotation (unreviewed entries).

Other members. Genes: CC1G_08664 (A8NZD0)
